EMBL GEMs Bacillus plakortidis DSM 19153: Transport, Outer Membrane Porin
Organism: Bacillus plakortidis DSM 19153
68 reactions and 2 genes.
The model file names no subsystems; reactions are grouped by the subsystem or pathway that their identifiers have in BiGG, VMH, KEGG or MetaCyc, so a group may be only a fragment of its pathway.

1. LalaDgluMdap (tripeptide) transport via diffusion (extracellular to periplasm) (3PEPTtex)
   L-alanine-D-glutamate-meso-2,6-diaminoheptanedioate [extracellular space] <-> L-alanine-D-glutamate-meso-2,6-diaminoheptanedioate [periplasm]

2. Acetoacetate transport via diffusion (extracellular to periplasm) (ACACtex)
   Acetoacetate [extracellular space] <-> Acetoacetate [periplasm]

3. Acetate transport via diffusion (extracellular to periplasm) (ACtex)
   Acetate [extracellular space] <-> Acetate [periplasm]
   Genes: WP_038479995.1

4. GlcNAc-anhMurNAc transport via diffusion (extracellular to periplasm) (ANHGMtex)
   N-Acetyl-D-glucosamine(anhydrous)N-Acetylmuramic acid [extracellular space] <-> N-Acetyl-D-glucosamine(anhydrous)N-Acetylmuramic acid [periplasm]

5. L-arabinose transport via diffusion (extracellular to periplasm) (ARBtex)
   L-Arabinose [extracellular space] <-> L-Arabinose [periplasm]

6. L-arginine transport via diffusion (extracellular to periplasm) (ARGtex)
   L-Arginine [extracellular space] <-> L-Arginine [periplasm]

7. L-aspartate transport via diffusion (extracellular to periplasm) (ASPtex)
   L-Aspartate [extracellular space] <-> L-Aspartate [periplasm]

8. Butanesulfonate transport via diffusion (extracellular to periplasm) (BUTSO3tex)
   Butanesulfonate [extracellular space] <-> Butanesulfonate [periplasm]
   Genes: WP_038479995.1

9. Butyrate transport via diffusion (extracellular to periplasm) (BUTtex)
   Butyrate (n-C4:0) [extracellular space] <-> Butyrate (n-C4:0) [periplasm]
   Genes: WP_038479995.1

10. Calcium (Ca+2) transport via diffusion (extracellular to periplasm) (CA2tex), EC 3.6.3.8
   Calcium [extracellular space] <-> Calcium [periplasm]
   Genes: WP_038479995.1

11. Cadmium (Cd+2) transport via diffusion (extracellular to periplasm) (CD2tex)
   Cadmium [extracellular space] <-> Cadmium [periplasm]
   Genes: WP_038479995.1

12. L-Cysteinylglycine transport via diffusion (extracellular to periplasm) (CGLYtex)
   Cys-Gly [extracellular space] <-> Cys-Gly [periplasm]

13. Choline transport via diffusion (extracellular to periplasm) (CHLtex)
   Choline [extracellular space] <-> Choline [periplasm]

14. Chloride (Cl-1) transport via diffusion (extracellular to periplasm) (CLtex)
   Chloride [extracellular space] <-> Chloride [periplasm]
   Genes: WP_038479995.1

15. CO2 transport via diffusion (extracellular to periplasm) (CO2tex)
   CO2 [extracellular space] <-> CO2 [periplasm]
   Genes: WP_038479995.1

16. Cobalt (Co+2) transport via diffusion (extracellular to periplasm) (COBALT2tex)
   Co2+ [extracellular space] <-> Co2+ [periplasm]
   Genes: WP_038479995.1

17. L-carnitine transport via diffusion (extracellular to periplasm) (CRNtex)
   L-Carnitine [extracellular space] <-> L-Carnitine [periplasm]

18. Cytosine transport via diffusion (extracellular to periplasm) (CSNtex)
   Cytosine [extracellular space] <-> Cytosine [periplasm]

19. Copper (Cu+2) transport via diffusion (extracellular to periplasm) (CU2tex)
   Cu2+ [extracellular space] <-> Cu2+ [periplasm]
   Genes: WP_038479995.1

20. D-arabinose transport via diffusion (extracellular to periplasm) (DARBtex)
   D Arabinose [extracellular space] <-> D Arabinose [periplasm]
   Genes: WP_055736474.1

21. Decanoate transport via diffusion (extracellular to periplasm) (DCAtex)
   Decanoate (n-C10:0) [extracellular space] <-> Decanoate (n-C10:0) [periplasm]

22. Ethanol transport via diffusion (extracellular to periplasm) (ETOHtex)
   Ethanol [extracellular space] <-> Ethanol [periplasm]
   Genes: WP_038479995.1

23. Iron (II) transport via diffusion (extracellular to periplasm) (FE2tex)
   Fe2+ [extracellular space] <-> Fe2+ [periplasm]
   Genes: WP_038479995.1

24. Iron (III) transport via diffusion (extracellular to periplasm) (FE3tex)
   Fe3+ [extracellular space] <-> Fe3+ [periplasm]
   Genes: WP_038479995.1

25. Formate transport via diffusion (extracellular to periplasm) (FORtex)
   Formate [extracellular space] <-> Formate [periplasm]
   Genes: WP_038479995.1

26. D-galactose transport via diffusion (extracellular to periplasm) (GALtex)
   D-Galactose [extracellular space] <-> D-Galactose [periplasm]

27. Glucose transport via diffusion (extracellular to periplasm) (GLCtex)
   D-Glucose [extracellular space] <-> D-Glucose [periplasm]

28. D-glucuronat transport via diffusion (extracellular to periplasm) (GLCURtex)
   D-Glucuronate [extracellular space] <-> D-Glucuronate [periplasm]
   Genes: WP_038479995.1

29. Glycerol-3-phosphate transport via diffusion (extracellular to periplasm) (GLYC3Ptex)
   Glycerol 3-phosphate [extracellular space] <-> Glycerol 3-phosphate [periplasm]

30. Glycerol transport via diffusion (extracellular to periplasm) (GLYCtex)
   Glycerol [extracellular space] <-> Glycerol [periplasm]
   Genes: WP_038479995.1

31. H2O transport via diffusion (extracellular to periplasm) (H2Otex)
   H2O [extracellular space] <-> H2O [periplasm]
   Genes: WP_038479995.1 (can also be spontaneous)

32. Hydrogen transport via diffusion (extracellular to periplasm) (H2tex)
   H2 [extracellular space] <-> H2 [periplasm]
   Genes: WP_038479995.1

33. Mercury (Hg+2) transport via diffusion (extracellular to periplasm) (HG2tex)
   Hg2+ [extracellular space] <-> Hg2+ [periplasm]

34. Proton transport via diffusion (extracellular to periplasm) (Htex)
   H+ [extracellular space] <-> H+ [periplasm]
   Genes: WP_038479995.1

35. Hexanoate transport via diffusion (extracellular to periplasm) (HXAtex)
   Hexanoate (n-C6:0) [extracellular space] <-> Hexanoate (n-C6:0) [periplasm]

36. Hypoxanthine transport via diffusion (extracellular to periplasm) (HYXNtex)
   Hypoxanthine [extracellular space] <-> Hypoxanthine [periplasm]
   Genes: WP_038479995.1

37. L-isoleucine transport via diffusion (extracellular to periplasm) (ILEtex)
   L-Isoleucine [extracellular space] <-> L-Isoleucine [periplasm]
   Genes: WP_038479995.1

38. Inositol transport via diffusion (extracellular to periplasm) (INSTtex)
   Myo-Inositol [extracellular space] <-> Myo-Inositol [periplasm]

39. Potassium transport via diffusion (extracellular to periplasm) (Ktex)
   Potassium [extracellular space] <-> Potassium [periplasm]
   Genes: WP_038479995.1

40. L-leucine transport via diffusion (extracellular to periplasm) (LEUtex)
   L-Leucine [extracellular space] <-> L-Leucine [periplasm]
   Genes: WP_038479995.1

41. L-lysine transport via diffusion (extracellular to periplasm) (LYStex)
   L-Lysine [extracellular space] <-> L-Lysine [periplasm]
   Genes: WP_038479995.1

42. Melibiose transport via diffusion (extracellular to periplasm) (MELIBtex)
   Melibiose [extracellular space] <-> Melibiose [periplasm]

43. Methanol transport via diffusion (extracellular to periplasm) (MEOHtex)
   Methanol [extracellular space] <-> Methanol [periplasm]
   Genes: WP_038479995.1

44. Magnesium (Mg+2) transport via diffusion (extracellular to periplasm) (MG2tex)
   Magnesium [extracellular space] <-> Magnesium [periplasm]
   Genes: WP_038479995.1

45. S-methyl-L-methionine transport via diffusion (extracellular to periplasm) (MMETtex)
   S-Methyl-L-methionine [extracellular space] <-> S-Methyl-L-methionine [periplasm]

46. Molybdate transport via diffusion (extracellular to periplasm) (MOBDtex)
   Molybdate [extracellular space] <-> Molybdate [periplasm]
   Genes: WP_038479995.1

47. Methanesulfonate transport via diffusion (extracellular to periplasm) (MSO3tex)
   Methanesulfonate [extracellular space] <-> Methanesulfonate [periplasm]
   Genes: WP_038479995.1

48. Sodium transport via diffusion (extracellular to periplasm) (NAtex)
   Sodium [extracellular space] <-> Sodium [periplasm]
   Genes: WP_038479995.1

49. Ammonia transport via diffusion (extracellular to periplasm) (NH4tex)
   Ammonium [extracellular space] <-> Ammonium [periplasm]
   Genes: WP_038479995.1 (can also be spontaneous)

50. Nickel transport via diffusion (extracellular to periplasm) (NI2tex)
   Nickel [extracellular space] <-> Nickel [periplasm]
   Genes: WP_038479995.1

51. Nitrite transport via diffusion (extracellular to periplasm) (NO2tex)
   Nitrite [extracellular space] <-> Nitrite [periplasm]
   Genes: WP_038479995.1

52. Nitrate transport via diffusion (extracellular to periplasm) (NO3tex)
   Nitrate [extracellular space] <-> Nitrate [periplasm]
   Genes: WP_038479995.1

53. Octanoate transport via diffusion (extracellular to periplasm) (OCTAtex)
   Octanoate (n-C8:0) [extracellular space] <-> Octanoate (n-C8:0) [periplasm]

54. Phosphate transport via diffusion (extracellular to periplasm) (PItex)
   Phosphate [extracellular space] <-> Phosphate [periplasm]
   Genes: WP_038479995.1

55. Propionate transport via diffusion (PPAtex)
   Propionate (n-C3:0) [extracellular space] <-> Propionate (n-C3:0) [periplasm]
   Genes: WP_038479995.1

56. L-Prolinylglycine transport via diffusion (extracellular to periplasm) (PROGLYtex)
   L-Prolinylglycine [extracellular space] <-> L-Prolinylglycine [periplasm]

57. Putrescine transport via diffusion (extracellular to periplasm) (PTRCtex)
   Putrescine [extracellular space] <-> Putrescine [periplasm]

58. Pyruvate transport via diffusion (extracellular to periplasm) (PYRtex)
   Pyruvate [extracellular space] <-> Pyruvate [periplasm]
   Genes: WP_038479995.1

59. Raffinose transport transport via diffusion extracellular to periplasm (RAFFtex)
   Raffinose [extracellular space] <-> Raffinose [periplasm]
   Genes: WP_055736474.1

60. L-serine transport via diffusion (extracellular to periplasm) (SERtex)
   L-Serine [extracellular space] <-> L-Serine [periplasm]

61. Sulfite transport via diffusion (extracellular to periplasm) (SO3tex)
   Sulfite [extracellular space] <-> Sulfite [periplasm]
   Genes: WP_038479995.1

62. Sulfate transport via diffusion (extracellular to periplasm) (SO4tex)
   Sulfate [extracellular space] <-> Sulfate [periplasm]
   Genes: WP_038479995.1

63. Spermidine transport via diffusion (extracellular to periplasm) (SPMDtex)
   Spermidine [extracellular space] <-> Spermidine [periplasm]

64. Sucrose transport transport via diffusion (extracellular to periplasm) (SUCRtex)
   Sucrose [extracellular space] <-> Sucrose [periplasm]

65. Taurine transport via diffusion (extracellular to periplasm) (TAURtex)
   Taurine [extracellular space] <-> Taurine [periplasm]
   Genes: WP_038479995.1

66. Thiosulfate transport via diffusion (extracellular to periplasm) (TSULtex)
   Thiosulfate [extracellular space] <-> Thiosulfate [periplasm]
   Genes: WP_038479995.1

67. L-xylulose transport via diffusion (extracellular to periplasm) (XYLUtex)
   L-Xylulose [extracellular space] <-> L-Xylulose [periplasm]

68. Zinc (Zn+2) transport via diffusion (extracellular to periplasm) (Zn2tex)
   Zinc [extracellular space] <-> Zinc [periplasm]
   Genes: WP_038479995.1